One subsystem of 16bestgem Ascophyllum nodosum MALE, a genome-scale metabolic model of Ascophyllum nodosum: 3 reactions and 6 genes.

- S-adenosyl-L-homocysteine + H2O → L-homocysteine + adenosine in the cytosol. S-Adenosyl-L-homocysteine hydrolase, encoded by (A_nodosum_M_contig646_7_1) or (A_nodosum_M_contig609_39_1 and A_nodosum_M_contig609_40_1).
- 5-methyltetrahydropteroyl tri-L-glutamate + L-homocysteine → tetrahydropteroyl tri-L-glutamate + L-methionine in the cytosol. 5-methyltetrahydropteroyltri-L-glutamate:L-homocysteine S-methyltransferase, encoded by (A_nodosum_M_contig1316_20_1) or (A_nodosum_M_contig209_6_6).
- ATP + L-methionine + H2O → S-adenosyl-L-methionine + phosphate + diphosphate in the cytosol. ATP:L-methione S-adenosyltransferase, encoded by A_nodosum_M_contig34_15_1.

Subsystem: S-adenosyl-L-methionine cycle II